xylan biosynthesis

Organism: Capsella grandiflora
Source: CgrandifloraCyc enzyme list, placed on PMN pathways by enzyme name (computationally predicted pathway/genome database)

Identifier: PWY-5800
Pathway class: Secondary Cell Wall
Linked pathways: UDP-α-D-xylose -> UDP-α-D-xylose biosynthesis
Evidence in the reference record: experimental
References: PMID 17944810

Summary (from the reference record of this pathway):
Xylans are a major group of hemicellulose present in the plant cell wall especially in the secondary cell wall and considered to be the second most abundant biopolymer in the plant kingdom. They consist of an β-(1- 4) linked D-xylosyl back bone partially substituted on C2 or C3 position with α- linked L-arabinose or acetyl esters or 4-O-methyl D-glucuronate or D-glucuronate. The ratio and type of substitution vary from plant to plant and even between cell types with in the same plant. While the primary cell walls of dicot plants have α-D-glucuronate (GlcA) and/or 4-O-methyl-α-D-glucuronate (4-O-Me-GlcA) residues as at O-2 of one out of every 6 to 12 xylosyl residue, the xylans in primary walls of grasses have abundant α-L-arabinofuranosyl side chains attached through (1-3) and (1-2) linkages and have only a small amount of glucuronosyl side chains[PMID 11469588].

Reactions in order:
1. UDP-α-D-xylose + a (1→4)-β-D-xylan => UDP + a (1→4)-β-D-xylan (EC 2.4.2.24; RXN-9104)
   enzyme: alpha-xylosyltransferase, encoded by Cagra.0301s0074, Cagra.0342s0009, Cagra.0666s0035, Cagra.1383s0008, Cagra.21096s0002, Cagra.0566s0014, Cagra.4909s0051, Cagra.2098s0081, Cagra.22847s0002, Cagra.0434s0057
2. UDP-α-D-glucuronate + a (1→4)-β-D-xylan => a glucuronoxylan + UDP (EC 2.4.1; RXN-9094)
   no enzyme is linked to this step in the database
3. UDP-β-L-arabinopyranose + a (1→4)-β-D-xylan => an arabinoxylan + UDP (EC 2.4.2; RXN-9093)
   no enzyme is linked to this step in the database
   follows step 1

Genes (10): Cagra.0301s0074, Cagra.0342s0009, Cagra.0666s0035, Cagra.1383s0008, Cagra.21096s0002, Cagra.0566s0014, Cagra.4909s0051, Cagra.2098s0081, Cagra.22847s0002, Cagra.0434s0057
